Organism: Cercospora zeae-maydis SCOH1-5. Proteins placed by automatic annotation (unreviewed entries).

Sub-pathway: 3,4-dihydroxybenzoate from 3-dehydroquinate
Step 1 of 2: 3-dehydroquinate dehydratase (EC 4.2.1.10). Genes: qutE (CERZMDRAFT_47061, A0A6A6F7L1)
  3-dehydroquinate = 3-dehydroshikimate + H2O [RHEA:21096]

Pathway: 3,4-dihydroxybenzoate biosynthesis (aromatic compound metabolism) in Cercospora zeae-maydis SCOH1-5.
